L-arginine biosynthesis in Tamaricihabitans halophyticus

Class: Amino-acid biosynthesis. Proteins placed by automatic annotation (unreviewed entries).

Sub-pathway: N(2)-acetyl-L-ornithine from L-glutamate
Step 1 of 4: amino-acid N-acetyltransferase (EC 2.3.1.1); glutamate N-acetyltransferase (EC 2.3.1.35). Genes: argJ (EV191_11922, A0A4R2Q7K4)
  L-glutamate + acetyl-CoA = N-acetyl-L-glutamate + CoA + H(+) [RHEA:24292]
  N(2)-acetyl-L-ornithine + L-glutamate = N-acetyl-L-glutamate + L-ornithine [RHEA:15349]
Step 2 of 4: acetylglutamate kinase (EC 2.7.2.8). Genes: argB (EV191_11921, A0A4V2SRY7)
  N-acetyl-L-glutamate + ATP = N-acetyl-L-glutamyl 5-phosphate + ADP [RHEA:14629]
Step 3 of 4: N-acetyl-gamma-glutamyl-phosphate reductase (EC 1.2.1.38). Genes: argC (EV191_11923, A0A4R2Q9L3)
  N-acetyl-L-glutamate 5-semialdehyde + phosphate + NADP(+) = N-acetyl-L-glutamyl 5-phosphate + NADPH + H(+) [RHEA:21588]
Step 4 of 4: acetylornithine transaminase (EC 2.6.1.11). Genes: argD (EV191_11920, A0A4R2QCV7)
  N(2)-acetyl-L-ornithine + 2-oxoglutarate = N-acetyl-L-glutamate 5-semialdehyde + L-glutamate [RHEA:18049]

Sub-pathway: carbamoyl phosphate from bicarbonate
Step 1 of 1: carbamoyl-phosphate synthase (glutamine-hydrolyzing) (EC 6.3.5.5). Genes: carA (EV191_11455, A0A4R2QDF1)
  hydrogencarbonate + L-glutamine + 2 ATP + H2O = carbamoyl phosphate + L-glutamate + 2 ADP + phosphate + 2 H(+) [RHEA:18633]
  L-glutamine + H2O = L-glutamate + NH4(+) [RHEA:15889]
Step 1 of 1: carbamoyl-phosphate synthase (glutamine-hydrolyzing) (EC 6.3.5.5); carbamoyl-phosphate synthase (ammonia) (EC 6.3.4.16). Genes: carB (EV191_11454, A0A4R2QBI8)
  hydrogencarbonate + L-glutamine + 2 ATP + H2O = carbamoyl phosphate + L-glutamate + 2 ADP + phosphate + 2 H(+) [RHEA:18633]
  hydrogencarbonate + NH4(+) + 2 ATP = carbamoyl phosphate + 2 ADP + phosphate + 2 H(+) [RHEA:18029]

Sub-pathway: L-arginine from L-ornithine and carbamoyl phosphate
Step 2 of 3: argininosuccinate synthase (EC 6.3.4.5). Genes: argG (EV191_11917, A0A4R2Q7B2)
  L-citrulline + L-aspartate + ATP = 2-(N(omega)-L-arginino)succinate + AMP + diphosphate + H(+) [RHEA:10932]
Step 3 of 3: argininosuccinate lyase (EC 4.3.2.1). Genes: argH (EV191_11916, A0A4R2QCP9)
  2-(N(omega)-L-arginino)succinate = fumarate + L-arginine [RHEA:24020]

Not placed at a step:
Other members. Genes: argR (EV191_11918, A0A4R2Q762), EV191_1196 (A0A4R2QCN9)
